UMP biosynthesis via de novo pathway in Aurantiacibacter rhizosphaerae

Class: Pyrimidine metabolism. Proteins placed by automatic annotation (unreviewed entries).

Sub-pathway: (S)-dihydroorotate from bicarbonate
Step 1 of 3: carbamoyl-phosphate synthase (glutamine-hydrolyzing) (EC 6.3.5.5); glutaminase (EC 3.5.1.2). Genes: carA (GRF63_09220, A0A844XCC9)
  hydrogencarbonate + L-glutamine + 2 ATP + H2O = carbamoyl phosphate + L-glutamate + 2 ADP + phosphate + 2 H(+) [RHEA:18633]
  L-glutamine + H2O = L-glutamate + NH4(+) [RHEA:15889]
Step 1 of 3: carbamoyl-phosphate synthase (glutamine-hydrolyzing) (EC 6.3.5.5); carbamoyl-phosphate synthase (ammonia) (EC 6.3.4.16). Genes: carB (GRF63_09210, A0A844XF02)
  hydrogencarbonate + L-glutamine + 2 ATP + H2O = carbamoyl phosphate + L-glutamate + 2 ADP + phosphate + 2 H(+) [RHEA:18633]
  hydrogencarbonate + NH4(+) + 2 ATP = carbamoyl phosphate + 2 ADP + phosphate + 2 H(+) [RHEA:18029]
Step 2 of 3: aspartate carbamoyltransferase (EC 2.1.3.2). Genes: pyrB (GRF63_05020, A0A844XBP2)
  carbamoyl phosphate + L-aspartate = N-carbamoyl-L-aspartate + phosphate + H(+) [RHEA:20013]
Step 3 of 3: dihydroorotase (EC 3.5.2.3). Genes: pyrC (GRF63_11420, A0A844XFJ4)
  (S)-dihydroorotate + H2O = N-carbamoyl-L-aspartate + H(+) [RHEA:24296]

Sub-pathway: orotate from (S)-dihydroorotate (quinone route)
Step 1 of 1: dihydroorotate dehydrogenase (quinone) (EC 1.3.5.2). Genes: pyrD (GRF63_00610, A0A844X998)
  (S)-dihydroorotate + a quinone = orotate + a quinol [RHEA:30187]

Sub-pathway: UMP from orotate
Step 1 of 2: orotate phosphoribosyltransferase (EC 2.4.2.10). Genes: pyrE (GRF63_11550, A0A844XFM0)
  orotidine 5'-phosphate + diphosphate = orotate + 5-phospho-alpha-D-ribose 1-diphosphate [RHEA:10380]
Step 2 of 2: orotidine-5'-phosphate decarboxylase (EC 4.1.1.23). Genes: pyrF (GRF63_10300, A0A844XE49)
  orotidine 5'-phosphate + H(+) = UMP + CO2 [RHEA:11596]
